L-lysine biosynthesis via DAP pathway in Bhargavaea cecembensis DSE10

Class: Amino-acid biosynthesis. Proteins placed by automatic annotation (unreviewed entries).

Sub-pathway: (S)-tetrahydrodipicolinate from L-aspartate
Step 1 of 4: aspartate kinase (EC 2.7.2.4). Genes: thrA (C772_03171, M7N8H5)
  L-aspartate + ATP = 4-phospho-L-aspartate + ADP [RHEA:23776]
Step 2 of 4: aspartate-semialdehyde dehydrogenase (EC 1.2.1.11). Genes: asd (C772_00517, M7NK30)
  L-aspartate 4-semialdehyde + phosphate + NADP(+) = 4-phospho-L-aspartate + NADPH + H(+) [RHEA:24284]
Step 3 of 4: 4-hydroxy-tetrahydrodipicolinate synthase (EC 4.3.3.7). Genes: dapA_2 (C772_01053, M7NI41), dapA_1 (C772_00516, M7P0Q8), dapA_5 (C772_01479, M7P7T7), dapA_4 (C772_01267, M7P8B0)
  L-aspartate 4-semialdehyde + pyruvate = (2S,4S)-4-hydroxy-2,3,4,5-tetrahydrodipicolinate + H2O + H(+) [RHEA:34171]
Step 4 of 4: 4-hydroxy-tetrahydrodipicolinate reductase (EC 1.17.1.8). Genes: dapB_1 (C772_00405, M7PA80)
  (S)-2,3,4,5-tetrahydrodipicolinate + NAD(+) + H2O = (2S,4S)-4-hydroxy-2,3,4,5-tetrahydrodipicolinate + NADH + H(+) [RHEA:35323]
  (S)-2,3,4,5-tetrahydrodipicolinate + NADP(+) + H2O = (2S,4S)-4-hydroxy-2,3,4,5-tetrahydrodipicolinate + NADPH + H(+) [RHEA:35331]
Step 4 of 4: 4-hydroxy-tetrahydrodipicolinate reductase (EC 1.17.1.8). Genes: dapB_2 (C772_01266, M7NDW4)
  (S)-2,3,4,5-tetrahydrodipicolinate + NADP(+) + H2O = (2S,4S)-4-hydroxy-2,3,4,5-tetrahydrodipicolinate + NADPH + H(+) [RHEA:35331]
  (S)-2,3,4,5-tetrahydrodipicolinate + NAD(+) + H2O = (2S,4S)-4-hydroxy-2,3,4,5-tetrahydrodipicolinate + NADH + H(+) [RHEA:35323]

Sub-pathway: DL-2,6-diaminopimelate from (S)-tetrahydrodipicolinate
Step 1 of 1: diaminopimelate dehydrogenase (EC 1.4.1.16). Genes: ddh (C772_03065, M7P348)
  meso-2,6-diaminopimelate + NADP(+) + H2O = (S)-2-amino-6-oxoheptanedioate + NH4(+) + NADPH + H(+) [RHEA:13561]

Sub-pathway: LL-2,6-diaminopimelate from (S)-tetrahydrodipicolinate (succinylase route)
Step 3 of 3: succinyl-diaminopimelate desuccinylase (EC 3.5.1.18). Genes: dapE_2 (C772_01852, M7NG46)
  N-succinyl-(2S,6S)-2,6-diaminopimelate + H2O = (2S,6S)-2,6-diaminopimelate + succinate [RHEA:22608]

Sub-pathway: DL-2,6-diaminopimelate from LL-2,6-diaminopimelate
Step 1 of 1: diaminopimelate epimerase (EC 5.1.1.7). Genes: dapF (C772_01990, M7NWH3)
  (2S,6S)-2,6-diaminopimelate = meso-2,6-diaminopimelate [RHEA:15393]

Sub-pathway: L-lysine from DL-2,6-diaminopimelate
Step 1 of 1: diaminopimelate decarboxylase (EC 4.1.1.20). Genes: lysA (C772_00463, M7NJN3)
  meso-2,6-diaminopimelate + H(+) = L-lysine + CO2 [RHEA:15101]
